Protein lipoylation via endogenous pathway in Musicola paradisiaca Ech703

Class: Protein modification. Proteins placed by automatic annotation (unreviewed entries).

Sub-pathway: protein N(6)-(lipoyl)lysine from octanoyl-[acyl-carrier-protein]
Step 1 of 2: lipoyl(octanoyl) transferase (EC 2.3.1.181). Genes: lipB (Dd703_1087, C6CC81)
  octanoyl-[ACP] + L-lysyl-[protein] = N(6)-octanoyl-L-lysyl-[protein] + holo-[ACP] + H(+) [RHEA:17665]
Step 2 of 2: lipoyl synthase (EC 2.8.1.8). Genes: lipA (Dd703_1086, C6CC80)
  [[Fe-S] cluster scaffold protein carrying a second [4Fe-4S](2+) cluster] + N(6)-octanoyl-L-lysyl-[protein] + 2 oxidized [2Fe-2S]-[ferredoxin] + 2 S-adenosyl-L-methionine + 4 H(+) = [[Fe-S] cluster scaffold protein] + N(6)-[(R)-dihydrolipoyl]-L-lysyl-[protein] + 4 Fe(3+) + 2 hydrogen sulfide + 2 5'-deoxyadenosine + 2 L-methionine + 2 reduced [2Fe-2S]-[ferredoxin] [RHEA:16585]
